ascorbate glutathione cycle

Organism: Malus domestica
Source: MdomesticaCyc enzyme list, placed on PMN pathways by enzyme name (computationally predicted pathway/genome database)

Reactions in order:
1. dehydroascorbate + 2 glutathione => L-ascorbate + glutathione disulfide (EC 1.8.5.1; 1.8.5.1-RXN)
   enzyme: dehydroascorbate reductase, encoded by MD01G1120300, MD03G1254400, MD05G1234500, MD07G1189500, MD08G1063800, MD09G1264700, MD10G1212900, MD15G1057800, MD17G1204000, MD17G1260600
   follows step 4
2. 2 L-ascorbate + hydrogen peroxide + 2 H+ => 2 monodehydroascorbate radical + 2 H2O (EC 1.11.1.11; RXN-3521)
   enzyme: L-ascorbate peroxidase, encoded by MD02G1127800, MD03G1108200, MD03G1108300, MD04G1104900, MD05G1120800, MD08G1150400, MD11G1121400, MD12G1125600, MD15G1125400, MD15G1242900, MD15G1243000, MD15G1345800, MD15G1373900, MD00G1029300, MD00G1029400, MD00G1059000, MD00G1173600
   follows step 3
3. H+ + 2 monodehydroascorbate radical + NADPH => 2 L-ascorbate + NADP+ + 2 H+ (EC 1.6.5; RXN-3522)
   no enzyme is linked to this step in the database
4. 2 monodehydroascorbate radical => L-ascorbate + dehydroascorbate + 2 H+ (RXN-3523; spontaneous)
   follows step 2

Genes (27): MD01G1120300, MD03G1254400, MD05G1234500, MD07G1189500, MD08G1063800, MD09G1264700, MD10G1212900, MD15G1057800, MD17G1204000, MD17G1260600, MD02G1127800, MD03G1108200, MD03G1108300, MD04G1104900, MD05G1120800, MD08G1150400, MD11G1121400, MD12G1125600, MD15G1125400, MD15G1242900, MD15G1243000, MD15G1345800, MD15G1373900, MD00G1029300, MD00G1029400, MD00G1059000, MD00G1173600

Identifier: PWY-2261
Synonyms: hydrogen peroxide detoxification
Pathway class: Reactive Oxygen Species Degradation
Evidence in the reference record: computational

Summary (from the reference record of this pathway):
Many metabolic processes, including respiration, photosynthetic electron transport and oxidation of glycolate in photorespiration, generate active oxygen species such as singleton oxygen and hydrogen peroxide. The toxic singleton oxygen and hydrogen peroxide can damage membrane lipids and certain enzymes and thus interrupt the cell function. The ascorbate-glutathione cycle scavenges hydrogen peroxide. In this cycle, ascorbate and glutathione are not consumed. They transfer reducing power from NADPH and reduce hydrogen peroxide to H2O. Hydrogen peroxide is reduced to H2O by ascorbate peroxidase using ascorbate, which generates monodehydroascorbate. Monodehydroascorbate is a radical. It can be reduced to ascorbate by monodehydroascorbate reductase. If not reduced rapidly, monodehydroascorbate is disproportionated into ascorbate and dehydroascorbate. Dehydroascorbate is reduced to ascorbate by dehydroascorbate reductase using reduced glutathione as the reducing agent. Oxidized glutathione is in-turn reduced by glutathione reductase using NADPH. The ascorbate-glutathione cycle presents in at least four different subcellular locations including the cytosol, chloroplast, mitochondrion and peroxisome. Studies of the Arabidopsis enzymes of the pathway show that the same set of enzymes, including ascorbate peroxidase, monodehydroascorbate reductase and glutathione reductase, are dual targeted to chloroplast and mitochondrion[PMID 12954611].
